Organism: Chara braunii
Source: MapMan bin assignment (PLAZA 5.0)

Genes assigned to this bin (3):
- CBR_g24109
- CBR_g48431
- CBR_g51099

MapMan bin: Solute transport > carrier-mediated transport > MFS superfamily > OCT family > nicotinate transporter (NiaP)
Identifier: 24.2.2.3.1
Parent bin: Solute transport > carrier-mediated transport > MFS superfamily > OCT family
